A KEGG organism pathway
Organism: Coprothermobacter proteolyticus (Prokaryotes > Bacteria > Coprothermobacterota > Coprothermobacter)
Derived from the reference map by orthology, which does not show that the pathway is active here.

## Reactions
  Acetoacetyl-CoA => Acetyl-CoA. 2 Acetyl-CoA <=> CoA + Acetoacetyl-CoA (R00238, EC 2.3.1.9). Catalysed by acetyl-CoA C-acetyltransferase: COPRO5265_1386.
  Enzyme N6-(dihydrolipoyl)lysine => Enzyme N6-(lipoyl)lysine. Enzyme N6-(dihydrolipoyl)lysine + NAD+ <=> Enzyme N6-(lipoyl)lysine + NADH + H+ (R07618, EC 1.8.1.4). Catalysed by dihydrolipoyl dehydrogenase: COPRO5265_1188.
  Cadaverine => 5-Aminopentanal. Cadaverine + 2-Oxoglutarate <=> 5-Aminopentanal + L-Glutamate (R12214, EC 2.6.1.82). Catalysed by putrescine aminotransferase: COPRO5265_0652.

The pathway described above: Lysine degradation - Coprothermobacter proteolyticus
KEGG pathway cpo00310
Class: Metabolism > Amino acid metabolism
